Pathway: Styrene degradation - Lysobacter firmicutimachus
KEGG pathway lfh00643
Organism: Lysobacter firmicutimachus (Prokaryotes > Bacteria > other Gammaproteobacteria > Lysobacter)
Derived from the reference map by orthology, which does not show that the pathway is active here.
Only part of this genome's gene assignments is listed here.
Class: Metabolism > Xenobiotics biodegradation and metabolism

## Reactions
- Homogentisate => 4-Maleylacetoacetate. Homogentisate + Oxygen <=> 4-Maleylacetoacetate (R02519, EC 1.13.11.5). Catalysed by homogentisate 1,2-dioxygenase: hmgA (ABU614_10975).
- 4-Maleylacetoacetate <=> 4-Fumarylacetoacetate (R03181, EC 5.2.1.2). Catalysed by maleylacetoacetate isomerase: maiA (ABU614_11155).
